# Protein translocation > endoplasmic reticulum > co-translational insertion system > Sec61 subcomplex > alpha subunit

Organism: Cyanidioschyzon merolae
Source: MapMan bin assignment (Mercator4 X4, Ensembl Plants 39)

Genes assigned to this bin (1):
- CYME_CMK192C (Sec61 alpha subunit)

Identifier: 23.3.1.3.1
Parent bin: Protein translocation > endoplasmic reticulum > co-translational insertion system > Sec61 subcomplex
